Organism: Sorghum bicolor
Source: MapMan bin assignment (PLAZA 5.0)

Genes assigned to this bin (1):
- LOC8072275 (GPCR-type G protein COLD1)

MapMan bin: Phytohormone action > abscisic acid > perception and signalling > receptor activities > plasma membrane-localized receptor (GTG)
Identifier: 11.1.2.1.4
Parent bin: Phytohormone action > abscisic acid > perception and signalling > receptor activities
